Non-homologous end-joining - Dehalogenimonas formicexedens
KEGG pathway dfo03450
Organism: Dehalogenimonas formicexedens (Prokaryotes > Bacteria > Chloroflexota > Dehalogenimonas)
Projected from a reference pathway through KEGG orthologs, so not all of it need apply to this organism.
Class: Genetic Information Processing > Replication and repair

## Genes
Dform_00677: DNA end-binding protein Ku [K10979]
ligD (Dform_00676): ATP-dependent DNA ligase LigD [K01971; EC 6.5.1.1]
ligD (Dform_01625): ATP-dependent DNA ligase LigD [K01971; EC 6.5.1.1]
